MapMan bin: Vesicle trafficking > post-Golgi trafficking > vesicle tethering > HOPS/CORVET tethering complexes > component VPS33
Species: Coffea canephora
Database: MapMan bin assignment (PLAZA 5.0)
Identifier: 22.3.4.9.4
Parent bin: Vesicle trafficking > post-Golgi trafficking > vesicle tethering > HOPS/CORVET tethering complexes

Genes assigned to this bin (1):
- Cc02_g10960
